Peptidyl-diphthamide biosynthesis in Botryotinia calthae

Class: Protein modification. Proteins placed by automatic annotation (unreviewed entries).

Member: 2-(3-amino-3-carboxypropyl)histidine synthase (EC 2.5.1.108). Genes: BOTCAL_0277g00050 (A0A4Y8CY25)
  L-histidyl-[translation elongation factor 2] + S-adenosyl-L-methionine = 2-[(3S)-amino-3-carboxypropyl]-L-histidyl-[translation elongation factor 2] + S-methyl-5'-thioadenosine + H(+) [RHEA:36783]
Member: diphthine methyl ester synthase (EC 2.1.1.314). Genes: BOTCAL_0341g00110 (A0A4Y8CVJ6)
  2-[(3S)-amino-3-carboxypropyl]-L-histidyl-[translation elongation factor 2] + 4 S-adenosyl-L-methionine = diphthine methyl ester-[translation elongation factor 2] + 4 S-adenosyl-L-homocysteine + 3 H(+) [RHEA:42652]
Member. Genes: BOTCAL_0183g00080 (A0A4Y8D2S6)
  [3Fe-4S](1+)-[protein] + Fe(2+)-[Dph3] = [3Fe-4S](0)-[protein] + Fe(3+)-[Dph3] [RHEA:71235]
  2 [3Fe-4S](0)-[protein] + 2 Fe(2+)-[Dph3] + NADH = 2 [4Fe-4S](1+)-[protein] + 2 [Dph3] + NAD(+) + H(+) [RHEA:71239]
Other members. Genes: BOTCAL_0223g00170 (A0A4Y8D0M8), BOTCAL_0026g00130 (A0A4Y8DG95)
